Organism: Micromonospora echinofusca. Proteins placed by automatic annotation (unreviewed entries).

Member: thymidylate synthase (FAD) (EC 2.1.1.148). Genes: thyX (GA0070610_4098, A0A1C5GDI9)
  dUMP + (6R)-5,10-methylene-5,6,7,8-tetrahydrofolate + NADPH + H(+) = dTMP + (6S)-5,6,7,8-tetrahydrofolate + NADP(+) [RHEA:29043]

Pathway: dTTP biosynthesis (pyrimidine metabolism) in Micromonospora echinofusca.
